L-alanine degradation via transaminase pathway in Fusarium duplospermum

Class: Amino-acid degradation. Proteins placed by automatic annotation (unreviewed entries).

Other members. Genes: CEP54_005708 (A0A428QB50)
